EMBL GEMs Xanthomonas maliensis M97: Threonine and Lysine Metabolism
Organism: Xanthomonas maliensis M97
12 reactions and 16 genes.
The model file names no subsystems; reactions are grouped by the subsystem or pathway that their identifiers have in BiGG, VMH, KEGG or MetaCyc, so a group may be only a fragment of its pathway.

reaction | equation | compartment | EC | gene rule | PMID
Aspartate kinase | L-Aspartate + ATP <-> 4-Phospho-L-aspartate + ADP | cytosol | 2.7.2.4 | WP_022973245.1 or WP_022974133.1 or WP_031339075.1 | -
Aspartate-semialdehyde dehydrogenase | L-Aspartate 4-semialdehyde + NADP+ + Phosphate <-> 4-Phospho-L-aspartate + H+ + NADPH | cytosol | 1.2.1.11 | WP_022973909.1 | -
L-allo-threonine dehydrogenase | L-Allo-threonine + NADP+ <-> L-2-Amino-3-oxobutanoate + H+ + NADPH | cytosol | 1.1.1.381 | WP_022971859.1 or WP_022972240.1 | -
Homoserine dehydrogenase (NADPH) | L-Homoserine + NADP+ <-> L-Aspartate 4-semialdehyde + H+ + NADPH | cytosol | 1.1.1.3 | WP_022973245.1 or WP_031339075.1 | -
Dihydrodipicolinate synthase | L-Aspartate 4-semialdehyde + Pyruvate -> 2,3-Dihydrodipicolinate + H+ + 2 H2O | cytosol | - | WP_022972921.1 or WP_022974451.1 | -
Dihydrodipicolinate reductase (NADPH) | 2,3-Dihydrodipicolinate + H+ + NADPH -> NADP+ + 2,3,4,5-Tetrahydrodipicolinate | cytosol | 1.3.1.26 | WP_022971550.1 | -
Tetrahydrodipicolinate succinylase | H2O + Succinyl-CoA + 2,3,4,5-Tetrahydrodipicolinate -> CoA + N-Succinyl-2-L-amino-6-oxoheptanedioate | cytosol | 2.3.1.117 | WP_022972086.1 or WP_022973135.1 | -
Succinyldiaminopimelate transaminase | 2-Oxoglutarate + N-Succinyl-LL-2,6-diaminoheptanedioate <-> L-Glutamate + N-Succinyl-2-L-amino-6-oxoheptanedioate | cytosol | 2.6.1.17 | WP_022972669.1 | -
Succinyl-diaminopimelate desuccinylase | H2O + N-Succinyl-LL-2,6-diaminoheptanedioate -> LL-2,6-Diaminoheptanedioate + Succinate | cytosol | 3.5.1.18 | WP_031339594.1 | -
Diaminopimelate epimerase | LL-2,6-Diaminoheptanedioate <-> Meso-2,6-Diaminoheptanedioate | cytosol | 5.1.1.7 | WP_022972553.1 | -
Diaminopimelate decarboxylase | Meso-2,6-Diaminoheptanedioate + H+ -> CO2 + L-Lysine | cytosol | 4.1.1.20 | WP_022971186.1 or WP_022974133.1 | -
Threonine synthase | H2O + O-Phospho-L-homoserine -> Phosphate + L-Threonine | cytosol | 4.2.3.1 | WP_038219982.1 | -

Genes: WP_022973909.1, WP_022973245.1, WP_022974133.1, WP_031339075.1, WP_022971859.1, WP_022972240.1, WP_022971186.1, WP_022972553.1, WP_022971550.1, WP_022972921.1, WP_022974451.1, WP_031339594.1, WP_022972669.1, WP_022972086.1, WP_022973135.1, WP_038219982.1